Lipoprotein biosynthesis (diacylglyceryl transfer) in Nocardioides exalbidus

Class: Protein modification. Proteins placed by automatic annotation (unreviewed entries).

Member: phosphatidylglycerol--prolipoprotein diacylglyceryl transferase (EC 2.5.1.145). Genes: lgt (SAMN04489844_3474, A0A1H4X798)
  L-cysteinyl-[prolipoprotein] + a 1,2-diacyl-sn-glycero-3-phospho-(1'-sn-glycerol) = an S-1,2-diacyl-sn-glyceryl-L-cysteinyl-[prolipoprotein] + sn-glycerol 1-phosphate + H(+) [RHEA:56712]
